Organism: Helicobacter fennelliae MRY12-0050. Proteins placed by automatic annotation (unreviewed entries).

Sub-pathway: (S)-dihydroorotate from bicarbonate
Step 1 of 3: carbamoyl-phosphate synthase (glutamine-hydrolyzing) (EC 6.3.5.5); glutaminase (EC 3.5.1.2). Genes: carA (HFN_1172, T1DX49)
  hydrogencarbonate + L-glutamine + 2 ATP + H2O = carbamoyl phosphate + L-glutamate + 2 ADP + phosphate + 2 H(+) [RHEA:18633]
  L-glutamine + H2O = L-glutamate + NH4(+) [RHEA:15889]
Step 1 of 3: carbamoyl-phosphate synthase (glutamine-hydrolyzing) (EC 6.3.5.5); carbamoyl-phosphate synthase (ammonia) (EC 6.3.4.16). Genes: carB (HFN_0475, T1CRF7)
  hydrogencarbonate + L-glutamine + 2 ATP + H2O = carbamoyl phosphate + L-glutamate + 2 ADP + phosphate + 2 H(+) [RHEA:18633]
  hydrogencarbonate + NH4(+) + 2 ATP = carbamoyl phosphate + 2 ADP + phosphate + 2 H(+) [RHEA:18029]
Step 2 of 3: aspartate carbamoyltransferase (EC 2.1.3.2). Genes: pyrB (HFN_1055, T1D0R7)
  carbamoyl phosphate + L-aspartate = N-carbamoyl-L-aspartate + phosphate + H(+) [RHEA:20013]
Step 3 of 3: dihydroorotase (EC 3.5.2.3). Genes: pyrC (HFN_0322, T1D1S6)
  (S)-dihydroorotate + H2O = N-carbamoyl-L-aspartate + H(+) [RHEA:24296]

Sub-pathway: orotate from (S)-dihydroorotate (quinone route)
Step 1 of 1: dihydroorotate dehydrogenase (quinone) (EC 1.3.5.2). Genes: HFN_2176 (T1CPS6)
  (S)-dihydroorotate + a quinone = orotate + a quinol [RHEA:30187]

Sub-pathway: UMP from orotate
Step 1 of 2: orotate phosphoribosyltransferase (EC 2.4.2.10). Genes: pyrE (HFN_0312, T1D1R7)
  orotidine 5'-phosphate + diphosphate = orotate + 5-phospho-alpha-D-ribose 1-diphosphate [RHEA:10380]
Step 2 of 2: orotidine-5'-phosphate decarboxylase (EC 4.1.1.23). Genes: HFN_2458 (T1CXA4)
  orotidine 5'-phosphate + H(+) = UMP + CO2 [RHEA:11596]

Pathway: UMP biosynthesis via de novo pathway (pyrimidine metabolism) in Helicobacter fennelliae MRY12-0050.
